Porphyrin metabolism - Pandoraea fibrosis
KEGG pathway pfib00860
Organism: Pandoraea fibrosis (Prokaryotes > Bacteria > Betaproteobacteria > Pandoraea)
Derived from the reference map by orthology, which does not show that the pathway is active here.
Class: Metabolism > Metabolism of cofactors and vitamins

[Heme biosynthesis, plants and bacteria, glutamate => heme (module M00121, complete in this genome)]
1. L-Glutamate => L-Glutamyl-tRNA(Glu). tRNA(Glu) + L-Glutamate + ATP <=> L-Glutamyl-tRNA(Glu) + Diphosphate + AMP (R05578, EC 6.1.1.17). Catalysed by glutamyl-tRNA synthetase: PI93_018100.
2. L-Glutamyl-tRNA(Glu) => (S)-4-Amino-5-oxopentanoate. L-Glutamyl-tRNA(Glu) + NADPH + H+ <=> (S)-4-Amino-5-oxopentanoate + tRNA(Glu) + NADP+ (R04109, EC 1.2.1.70). Catalysed by glutamyl-tRNA reductase: PI93_005930.
3. (S)-4-Amino-5-oxopentanoate => 5-Aminolevulinate. 5-Aminolevulinate <=> (S)-4-Amino-5-oxopentanoate (R02272, EC 5.4.3.8). Catalysed by glutamate-1-semialdehyde 2,1-aminomutase: hemL (PI93_022430).
4. 5-Aminolevulinate => Porphobilinogen. 2 5-Aminolevulinate <=> Porphobilinogen + 2 H2O (R00036, EC 4.2.1.24). Catalysed by porphobilinogen synthase: hemB (PI93_005205).
5. Porphobilinogen => Hydroxymethylbilane. 4 Porphobilinogen + H2O <=> Hydroxymethylbilane + 4 Ammonia (R00084, EC 2.5.1.61). Catalysed by hydroxymethylbilane synthase: hemC (PI93_021660).
6. Hydroxymethylbilane => Uroporphyrinogen III. Hydroxymethylbilane <=> Uroporphyrinogen III + H2O (R03165, EC 4.2.1.75). Catalysed by uroporphyrinogen-III synthase: PI93_021655.
7. Uroporphyrinogen III => Coproporphyrinogen III. Uroporphyrinogen III <=> Coproporphyrinogen III + 4 CO2 (R03197, EC 4.1.1.37). Catalysed by uroporphyrinogen decarboxylase: PI93_023750.
8. Coproporphyrinogen III => Protoporphyrinogen IX. Coproporphyrinogen III + Oxygen <=> Protoporphyrinogen IX + 2 CO2 + 2 H2O (R03220, EC 1.3.3.3). Catalysed by coproporphyrinogen III oxidase: hemF (PI93_009245). Alternatively: Coproporphyrinogen III + 2 S-Adenosyl-L-methionine <=> Protoporphyrinogen IX + 2 CO2 + 2 L-Methionine + 2 5'-Deoxyadenosine (R06895, EC 1.3.98.3). Catalysed by oxygen-independent coproporphyrinogen III oxidase: hemN (PI93_000840).
9. Protoporphyrinogen IX => Protoporphyrin. Protoporphyrinogen IX + 3 Oxygen <=> Protoporphyrin + 3 Hydrogen peroxide (R03222, EC 1.3.3.4). Catalysed by protoporphyrinogen/coproporphyrinogen III oxidase: PI93_020970, PI93_023310. Alternatively: Protoporphyrinogen IX + 3 Acceptor <=> Protoporphyrin + 3 Reduced acceptor (R12605, EC 1.3.99.-). Catalysed by protoporphyrinogen IX oxidase: PI93_004155, PI93_005005.
10. Protoporphyrin => Heme. Protoporphyrin + Fe2+ <=> Heme + 2 H+ (R00310, EC 4.98.1.1). Catalysed by protoporphyrin/coproporphyrin ferrochelatase: PI93_008340.

[Cobalamin biosynthesis, cobyrinate a,c-diamide => cobalamin (module M00122, complete in this genome)]
1. Cob(II)yrinate a,c diamide => Adenosyl cobyrinate a,c diamide. 2 ATP + 2 Cob(II)yrinate a,c diamide + [Reduced NADPH---hemoprotein reductase] <=> 2 Triphosphate + 2 Adenosyl cobyrinate a,c diamide + [Oxidized NADPH---hemoprotein reductase] (R12184, EC 2.5.1.17). Catalysed by cob(I)alamin adenosyltransferase: PI93_008290; cob(I)alamin adenosyltransferase: cobO (PI93_021815).
2. Adenosyl cobyrinate a,c diamide => Adenosyl cobyrinate hexaamide. Adenosyl cobyrinate a,c diamide + 4 L-Glutamine + 4 ATP + 4 H2O <=> Adenosyl cobyrinate hexaamide + 4 L-Glutamate + 4 Orthophosphate + 4 ADP (R05225, EC 6.3.5.10). Catalysed by adenosylcobyric acid synthase: PI93_021765.
3. Adenosyl cobyrinate hexaamide => Adenosyl cobinamide. ATP + Adenosyl cobyrinate hexaamide + (R)-1-Aminopropan-2-ol <=> ADP + Orthophosphate + Adenosyl cobinamide (R07302, EC 6.3.1.10). Catalysed by cobalamin biosynthesis protein CobC: PI93_021780; adenosylcobinamide-phosphate synthase: PI93_019085, PI93_021775.
4. Adenosyl cobinamide => Adenosyl cobinamide phosphate. Adenosyl cobinamide + ATP <=> Adenosyl cobinamide phosphate + ADP (R05221, EC 2.7.1.156). Catalysed by adenosylcobinamide kinase / adenosylcobinamide-phosphate guanylyltransferase: cobU (PI93_021770). Alternatively: Adenosyl cobinamide + GTP <=> Adenosyl cobinamide phosphate + GDP (R06558, EC 2.7.1.156). Catalysed by adenosylcobinamide kinase / adenosylcobinamide-phosphate guanylyltransferase: cobU.
  Alternative to steps 3-4: Adenosyl cobyrinate hexaamide => Adenosyl cobinamide phosphate. Adenosyl cobyrinate hexaamide + D-1-Aminopropan-2-ol O-phosphate + ATP <=> Adenosyl cobinamide phosphate + ADP + Orthophosphate (R06529, EC 6.3.1.10). Catalysed by cobalamin biosynthesis protein CobC: PI93_021780; adenosylcobinamide-phosphate synthase: PI93_019085, PI93_021775.
5. Adenosyl cobinamide phosphate => Adenosine-GDP-cobinamide. Adenosyl cobinamide phosphate + GTP <=> Adenosine-GDP-cobinamide + Diphosphate (R05222, EC 2.7.7.62). Catalysed by adenosylcobinamide kinase / adenosylcobinamide-phosphate guanylyltransferase: cobU.
6. New starting compound: Dimethylbenzimidazole => N1-(5-Phospho-alpha-D-ribosyl)-5,6-dimethylbenzimidazole. Nicotinate D-ribonucleotide + Dimethylbenzimidazole <=> Nicotinate + N1-(5-Phospho-alpha-D-ribosyl)-5,6-dimethylbenzimidazole + H+ (R04148, EC 2.4.2.21). Catalysed by nicotinate-nucleotide--dimethylbenzimidazole phosphoribosyltransferase: cobT (PI93_021810).
7. N1-(5-Phospho-alpha-D-ribosyl)-5,6-dimethylbenzimidazole => alpha-Ribazole. N1-(5-Phospho-alpha-D-ribosyl)-5,6-dimethylbenzimidazole + H2O <=> alpha-Ribazole + Orthophosphate (R04594, EC 3.1.3.73). Catalysed by alpha-ribazole phosphatase: PI93_021800.
8. Adenosine-GDP-cobinamide + alpha-Ribazole => Cobamide coenzyme. Cobamide coenzyme + GMP <=> Adenosine-GDP-cobinamide + alpha-Ribazole (R05223, EC 2.7.8.26). Catalysed by adenosylcobinamide-GDP ribazoletransferase: PI93_021805.

[Heme biosynthesis, bacteria, glutamyl-tRNA => coproporphyrin III => heme (module M00926, partly present)]
1. L-Glutamyl-tRNA(Glu) => (S)-4-Amino-5-oxopentanoate. Reaction R04109 (PI93_005930), as in step 2 of module M00121.
2. (S)-4-Amino-5-oxopentanoate => 5-Aminolevulinate. Reaction R02272 (hemL), as in step 3 of module M00121.
3. 5-Aminolevulinate => Porphobilinogen. Reaction R00036 (hemB), as in step 4 of module M00121.
4. Porphobilinogen => Hydroxymethylbilane. Reaction R00084 (hemC), as in step 5 of module M00121.
5. Hydroxymethylbilane => Uroporphyrinogen III. Reaction R03165 (PI93_021655), as in step 6 of module M00121.
6. Uroporphyrinogen III => Coproporphyrinogen III. Reaction R03197 (PI93_023750), as in step 7 of module M00121.
7. Coproporphyrinogen III => Coproporphyrin III. Coproporphyrinogen III + 3 Oxygen <=> Coproporphyrin III + 3 Hydrogen peroxide (R04178, EC 1.3.3.15). Catalysed by protoporphyrinogen/coproporphyrinogen III oxidase: PI93_020970, PI93_023310.
8. Coproporphyrin III => Fe-coproporphyrin III. Fe-coproporphyrin III + 2 H+ <=> Coproporphyrin III + Fe2+ (R11329, EC 4.99.1.9). Catalysed by protoporphyrin/coproporphyrin ferrochelatase: PI93_008340.
9. Fe-coproporphyrin III => Heme. Reaction R11522. No gene is listed for this step.

[Further reactions]
  Uroporphyrinogen III => Precorrin 2. 2 S-Adenosyl-L-methionine + Uroporphyrinogen III <=> 2 S-Adenosyl-L-homocysteine + Precorrin 2 (R03194, EC 2.1.1.107). Catalysed by uroporphyrin-III C-methyltransferase: cobA (PI93_022105), cobA (PI93_009580); uroporphyrin-III C-methyltransferase: PI93_021650.
  Sirohydrochlorin => Cobalt-sirohydrochlorin. Sirohydrochlorin + Cobalt ion <=> Cobalt-sirohydrochlorin + 2 H+ (R05807, EC 4.99.1.3). Catalysed by sirohydrochlorin cobaltochelatase: PI93_022100.
  Hydrogenobyrinate a,c diamide => Cob(II)yrinate a,c diamide. Hydrogenobyrinate a,c diamide + Cobalt ion + ATP + H2O <=> Cob(II)yrinate a,c diamide + Orthophosphate + ADP + H+ (R05227, EC 6.6.1.2). Catalysed by cobaltochelatase CobS: PI93_003580; cobaltochelatase CobT: PI93_003585.
  Cob(I)yrinate a,c diamide => Adenosyl cobyrinate a,c diamide. Cob(I)yrinate a,c diamide + ATP <=> Adenosyl cobyrinate a,c diamide + Triphosphate (R05220, EC 2.5.1.17). Catalysed by cob(I)alamin adenosyltransferase: PI93_008290; cob(I)alamin adenosyltransferase: cobO.
  Uroporphyrinogen I => Coproporphyrinogen I. Uroporphyrinogen I <=> Coproporphyrinogen I + 4 CO2 (R04972, EC 4.1.1.37). Catalysed by uroporphyrinogen decarboxylase: PI93_023750.
  Fe2+ => Fe3+. Oxygen + 4 Fe2+ + 4 H+ <=> 4 Fe3+ + 2 H2O (R00078, EC 1.16.3.1). Catalysed by bacterioferritin: bfr (PI93_004495), PI93_022580.
  Heme => Heme O. Heme + H2O + trans,trans-Farnesyl diphosphate <=> Heme O + Diphosphate (R07411, EC 2.5.1.141). Catalysed by heme o synthase: PI93_002500.
  Heme O => Heme A. Heme O + H2O + 2 Acceptor <=> Heme A + 2 Reduced acceptor (R07412, EC 1.17.99.9). Catalysed by heme a synthase: PI93_002495.
  Cob(I)alamin => Cobamide coenzyme. ATP + Cob(I)alamin <=> Triphosphate + Cobamide coenzyme (R01492, EC 2.5.1.17). Catalysed by cob(I)alamin adenosyltransferase: PI93_008290; cob(I)alamin adenosyltransferase: cobO.
  Cobinamide => Adenosyl cobinamide. ATP + Cobinamide <=> Triphosphate + Adenosyl cobinamide (R07268, EC 2.5.1.17). Catalysed by cob(I)alamin adenosyltransferase: PI93_008290; cob(I)alamin adenosyltransferase: cobO.

[Modules complete in this genome]
  Heme biosynthesis, plants and bacteria, glutamate => heme (M00121)
  Cobalamin biosynthesis, cobyrinate a,c-diamide => cobalamin (M00122)
